MapMan bin: Coenzyme metabolism > NAD/NADP biosynthesis > Preiss-Handler salvage pathway > nicotinate phosphoribosyltransferase (NAPRT)
Species: Sorghum bicolor
Database: MapMan bin assignment (PLAZA 5.0)
Identifier: 7.9.2.2
Parent bin: Coenzyme metabolism > NAD/NADP biosynthesis > Preiss-Handler salvage pathway

Genes assigned to this bin (2):
- LOC8077610 (nicotinate phosphoribosyltransferase 2)
- LOC8080183 (nicotinate phosphoribosyltransferase 1)
